# amino acid metabolism > degradation > aspartate family > threonine;amino acid metabolism > synthesis > branched chain group > isoleucine specific

Organism: Chlamydomonas reinhardtii
Source: MapMan bin assignment (MapMan 3, JGI v5.5)

amino acid metabolism > degradation > aspartate family > threonine;amino acid metabolism > synthesis > branched chain group > isoleucine specific > threonine ammonia-lyase (1):
CHLRE_02g073200v5

Parent bin: amino acid metabolism > degradation > aspartate family > threonine;amino acid metabolism > synthesis > branched chain group
Child terms with annotated genes: amino acid metabolism > degradation > aspartate family > threonine;amino acid metabolism > synthesis > branched chain group > isoleucine specific > threonine ammonia-lyase (1)
